Acetoin degradation in Micromonospora inyonensis

Class: Ketone degradation. Proteins placed by automatic annotation (unreviewed entries).

Other members. Genes: GA0074694_6049 (A0A1C6SRE5)
